NOM1: predicted functional interactions
Reactome functional interaction network. Organism: Homo sapiens.

- NOM1 has a predicted functional interaction (classifier score) with BMS1 (0.91), FBL (0.88), HEATR1 (0.91), KRR1 (0.93), MPHOSPH10 (0.89), NGDN (0.94), NOL6 (0.92), NOP56 (0.93), RIOK1 (0.89), RPS6 (0.88), RPS9 (0.89), RRP1B (0.89), SURF6 (0.90), UTP6 (0.89), WDR43 (0.92), WDR46 (0.90).